A KEGG organism pathway
Organism: Pseudocoprococcus catus (Prokaryotes > Bacteria > Clostridia > Pseudocoprococcus)
The steps and any description are KEGG's general ones. This genome's genes are matched to them by orthology.

Reactions
* L-Aspartate => L-Asparagine. ATP + L-Aspartate + Ammonia <=> AMP + Diphosphate + L-Asparagine (R00483, EC 6.3.1.1). Catalysed by aspartate--ammonia ligase: CC1_27020.
* 3-Cyano-L-alanine => gamma-Glutamyl-beta-cyanoalanine. 3-Cyano-L-alanine + L-Glutamate <=> gamma-Glutamyl-beta-cyanoalanine + H2O (R03970, EC 2.3.2.2). Catalysed by gamma-glutamyltranspeptidase / glutathione hydrolase: CC1_11030.
* 3-Aminopropiononitrile => gamma-Glutamyl-beta-aminopropiononitrile. 3-Aminopropiononitrile + L-Glutamate <=> gamma-Glutamyl-beta-aminopropiononitrile + H2O (R03971, EC 2.3.2.2). Catalysed by gamma-glutamyltranspeptidase / glutathione hydrolase: CC1_11030.
* Glycine <=> L-Serine. 5,10-Methylenetetrahydrofolate + Glycine + H2O <=> Tetrahydrofolate + L-Serine (R00945, EC 2.1.2.1). Catalysed by glycine hydroxymethyltransferase: CC1_33820.

This pathway is Cyanoamino acid metabolism - Pseudocoprococcus catus.
KEGG pathway cct00460
Class: Metabolism > Metabolism of other amino acids
